# Glycine, serine and threonine metabolism - Siminovitchia fortis
KEGG pathway sfor00260
Organism: Siminovitchia fortis (Prokaryotes > Bacteria > Bacilli > Siminovitchia)
Projected from a reference pathway through KEGG orthologs, so not all of it need apply to this organism.
Class: Metabolism > Amino acid metabolism

[Threonine biosynthesis, aspartate => homoserine => threonine (module M00018, complete in this genome)]
1. L-Aspartate => 4-Phospho-L-aspartate. ATP + L-Aspartate <=> ADP + 4-Phospho-L-aspartate (R00480, EC 2.7.2.4). Catalysed by aspartate kinase: QNH23_03080, dapG (QNH23_07780).
2. 4-Phospho-L-aspartate => L-Aspartate 4-semialdehyde. L-Aspartate 4-semialdehyde + Orthophosphate + NADP+ <=> 4-Phospho-L-aspartate + NADPH + H+ (R02291, EC 1.2.1.11). Catalysed by aspartate-semialdehyde dehydrogenase: asd (QNH23_07785).
3. L-Aspartate 4-semialdehyde <=> L-Homoserine. L-Homoserine + NAD+ <=> L-Aspartate 4-semialdehyde + NADH + H+ (R01773, EC 1.1.1.3). Catalysed by homoserine dehydrogenase: QNH23_10865. Alternatively: L-Homoserine + NADP+ <=> L-Aspartate 4-semialdehyde + NADPH + H+ (R01775, EC 1.1.1.3). Catalysed by homoserine dehydrogenase: QNH23_10865.
4. L-Homoserine => O-Phospho-L-homoserine. ATP + L-Homoserine <=> ADP + O-Phospho-L-homoserine (R01771, EC 2.7.1.39). Catalysed by homoserine kinase: thrB (QNH23_10875).
5. O-Phospho-L-homoserine => L-Threonine. O-Phospho-L-homoserine + H2O <=> L-Threonine + Orthophosphate (R01466, EC 4.2.3.1). Catalysed by threonine synthase: thrC (QNH23_10870), QNH23_17270.

[Ectoine biosynthesis, aspartate => ectoine (module M00033, complete in this genome)]
1. L-Aspartate => 4-Phospho-L-aspartate. Reaction R00480 (QNH23_03080, dapG), as in step 1 of module M00018.
2. 4-Phospho-L-aspartate => L-Aspartate 4-semialdehyde. Reaction R02291 (asd), as in step 2 of module M00018.
3. L-Aspartate 4-semialdehyde => L-2,4-Diaminobutanoate. L-Glutamate + L-Aspartate 4-semialdehyde <=> 2-Oxoglutarate + L-2,4-Diaminobutanoate (R06977, EC 2.6.1.76). Catalysed by diaminobutyrate-2-oxoglutarate transaminase: ectB (QNH23_16935).
4. L-2,4-Diaminobutanoate => N(gamma)-Acetyldiaminobutyrate. L-2,4-Diaminobutanoate + Acetyl-CoA <=> N(gamma)-Acetyldiaminobutyrate + CoA (R06978, EC 2.3.1.178). Catalysed by L-2,4-diaminobutyric acid acetyltransferase: ectA (QNH23_16940).
5. N(gamma)-Acetyldiaminobutyrate => Ectoine. N(gamma)-Acetyldiaminobutyrate <=> H2O + Ectoine (R06979, EC 4.2.1.108). Catalysed by L-ectoine synthase: QNH23_16930.

[Betaine biosynthesis, choline => betaine (module M00555, complete in this genome)]
1. Choline => Betaine aldehyde. Choline + NAD+ <=> Betaine aldehyde + NADH + H+ (R08557, EC 1.1.1.1). Catalysed by choline dehydrogenase: QNH23_12550. Alternatively: Choline + NADP+ <=> Betaine aldehyde + NADPH + H+ (R08558, EC 1.1.1.1). Catalysed by choline dehydrogenase: QNH23_12550.
2. Betaine aldehyde => Betaine. Betaine aldehyde + NAD+ + H2O <=> Betaine + NADH + 2 H+ (R02565, EC 1.2.1.8). Catalysed by betaine-aldehyde dehydrogenase: QNH23_01335. Alternatively: Betaine aldehyde + NADP+ + H2O <=> Betaine + NADPH + 2 H+ (R02566, EC 1.2.1.8). Catalysed by betaine-aldehyde dehydrogenase: QNH23_01335.

[Glycine cleavage system (module M00621, complete in this genome)]
1. Glycine + Lipoylprotein <=> [Protein]-S8-aminomethyldihydrolipoyllysine + CO2 (R03425, EC 1.4.4.2). Catalysed by glycine cleavage system P protein (glycine dehydrogenase) subunit 1: gcvPA (QNH23_05085); glycine cleavage system P protein (glycine dehydrogenase) subunit 2: gcvPB (QNH23_05090).
2. [Protein]-S8-aminomethyldihydrolipoyllysine + Tetrahydrofolate <=> Dihydrolipoylprotein + 5,10-Methylenetetrahydrofolate + Ammonia (R04125, EC 2.1.2.10). Catalysed by glycine cleavage system T protein (aminomethyltransferase): gcvT (QNH23_05080).
3. Dihydrolipoylprotein => Lipoylprotein. Dihydrolipoylprotein + NAD+ <=> Lipoylprotein + NADH + H+ (R03815, EC 1.8.1.4). Catalysed by dihydrolipoyl dehydrogenase: lpdA (QNH23_02050), lpdA (QNH23_05270), lpdA (QNH23_08785).
4. From the substrate of step 2: Glycine + Tetrahydrofolate => Ammonia + 5,10-Methylenetetrahydrofolate. Glycine + Tetrahydrofolate + NAD+ <=> 5,10-Methylenetetrahydrofolate + Ammonia + CO2 + NADH + H+ (R01221, EC 1.4.1.27). Catalysed by glycine cleavage system P protein (glycine dehydrogenase) subunit 1: gcvPA; glycine cleavage system P protein (glycine dehydrogenase) subunit 2: gcvPB; dihydrolipoyl dehydrogenase: lpdA; glycine cleavage system T protein (aminomethyltransferase): gcvT; glycine cleavage system H protein: gcvH (QNH23_01410).

[Betaine degradation, bacteria, betaine => pyruvate (module M00975, partly present)]
1. Betaine => N,N-Dimethylglycine. Reaction R13016. No gene is listed for this step.
2. N,N-Dimethylglycine => Sarcosine. Reaction R01564 or R01565 or R13028. No gene is listed for this step.
3. Sarcosine => Glycine. Sarcosine + H2O + Oxygen <=> Glycine + Formaldehyde + Hydrogen peroxide (R00610, EC 1.5.3.1). Catalysed by sarcosine oxidase: solA (QNH23_12710).
4. Glycine <=> L-Serine. 5,10-Methylenetetrahydrofolate + Glycine + H2O <=> Tetrahydrofolate + L-Serine (R00945, EC 2.1.2.1). Catalysed by glycine hydroxymethyltransferase: glyA (QNH23_02030), glyA (QNH23_17850).
5. L-Serine => Pyruvate. L-Serine <=> Pyruvate + Ammonia (R00220, EC 4.3.1.17, 4.3.1.19). Catalysed by L-serine dehydratase: QNH23_02035, sdaAA (QNH23_02040); threonine dehydratase: QNH23_07030, eutB (QNH23_12670), ilvA (QNH23_18220).

[Serine biosynthesis, glycerate-3P => serine (module M00020, partly present)]
1. 3-Phospho-D-glycerate <=> 3-Phosphonooxypyruvate. 3-Phospho-D-glycerate + NAD+ <=> 3-Phosphonooxypyruvate + NADH + H+ (R01513, EC 1.1.1.95). Catalysed by D-3-phosphoglycerate dehydrogenase / 2-oxoglutarate reductase: serA (QNH23_10935).
2. 3-Phosphonooxypyruvate <=> O-Phospho-L-serine. Reaction R04173. No gene is listed for this step.
3. O-Phospho-L-serine => L-Serine. O-Phospho-L-serine + H2O <=> L-Serine + Orthophosphate (R00582, EC 3.1.3.3). Catalysed by phosphoserine phosphatase: QNH23_16485.

[Further reactions]
  Ectoine => N(alpha)-Acetyl-L-2,4-diaminobutyrate. Ectoine + H2O <=> N(alpha)-Acetyl-L-2,4-diaminobutyrate (R09800, EC 3.5.4.44). Catalysed by ectoine hydrolase: QNH23_12635.
  5-Hydroxyectoine <=> (2S,3S)-2-Acetamido-3-hydroxy-4-aminobutyrate. 5-Hydroxyectoine + H2O <=> (2S,3S)-2-Acetamido-3-hydroxy-4-aminobutyrate (R13638, EC 3.5.4.44). Catalysed by ectoine hydrolase: QNH23_12635.
  L-Threonine <=> Glycine. L-Threonine <=> Glycine + Acetaldehyde (R00751, EC 4.1.2.48). Catalysed by threonine aldolase: ltaE (QNH23_13340).
  Glycine <=> L-2-Amino-3-oxobutanoic acid. Acetyl-CoA + Glycine <=> CoA + L-2-Amino-3-oxobutanoic acid (R00371, EC 2.3.1.29). Catalysed by glycine C-acetyltransferase: QNH23_17485.
  Glycine <=> L-Allothreonine. L-Allothreonine <=> Glycine + Acetaldehyde (R06171, EC 4.1.2.48). Catalysed by threonine aldolase: ltaE.
  L-Threonine => 2-Oxobutanoate. L-Threonine <=> 2-Oxobutanoate + Ammonia (R00996, EC 4.3.1.19). Catalysed by threonine dehydratase: QNH23_07030, eutB, ilvA.
  L-Serine => Phosphatidylserine. CDP-diacylglycerol + L-Serine <=> CMP + Phosphatidylserine (R01800, EC 2.7.8.8). Catalysed by CDP-diacylglycerol---serine O-phosphatidyltransferase: pssA (QNH23_04600).
  L-Serine => L-Tryptophan. L-Serine + Indoleglycerol phosphate <=> L-Tryptophan + D-Glyceraldehyde 3-phosphate + H2O (R02722, EC 4.2.1.20). Catalysed by tryptophan synthase alpha chain: trpA (QNH23_00430); tryptophan synthase beta chain: trpB (QNH23_00425).
  D-Glycerate <=> Hydroxypyruvate. D-Glycerate + NAD+ <=> Hydroxypyruvate + NADH + H+ (R01388, EC 1.1.1.81). Catalysed by glyoxylate/hydroxypyruvate/2-ketogluconate reductase: QNH23_11025, QNH23_14030.
  D-Glycerate <=> Hydroxypyruvate. D-Glycerate + NADP+ <=> Hydroxypyruvate + NADPH + H+ (R01392, EC 1.1.1.79, 1.1.1.81). Catalysed by glyoxylate/hydroxypyruvate/2-ketogluconate reductase: QNH23_11025, QNH23_14030.
  D-Glycerate => 2-Phospho-D-glycerate. D-Glycerate + ATP <=> 2-Phospho-D-glycerate + ADP (R08572, EC 2.7.1.165). Catalysed by glycerate 2-kinase: QNH23_00330.
  2-Phospho-D-glycerate <=> 3-Phospho-D-glycerate (R01518, EC 5.4.2.12). Catalysed by 2,3-bisphosphoglycerate-independent phosphoglycerate mutase: gpmI (QNH23_01085).

[Modules complete in this genome]
  Ectoine biosynthesis, aspartate => ectoine (M00033)
  Threonine biosynthesis, aspartate => homoserine => threonine (M00018)
  Betaine biosynthesis, choline => betaine (M00555)
  Glycine cleavage system (M00621)
